Glycerophospholipid metabolism in Staphylococcus pseudintermedius

Class: Membrane lipid metabolism. Proteins placed by automatic annotation (unreviewed entries).

Member: glycerol-3-phosphate dehydrogenase [NAD(P)(+)] (EC 1.1.1.94); glycerol-3-phosphate dehydrogenase (NAD(+)) (EC 1.1.1.8). Genes: gpsA (EGV54_01130, A0A166P6A5)
  sn-glycerol 3-phosphate + NAD(+) = dihydroxyacetone phosphate + NADH + H(+) [RHEA:11092]
  sn-glycerol 3-phosphate + NADP(+) = dihydroxyacetone phosphate + NADPH + H(+) [RHEA:11096]
Member: heptaprenylglyceryl phosphate synthase (EC 2.5.1.n9). Genes: pcrB (EGV54_05330, A0A317ZB63)
  sn-glycerol 1-phosphate + all-trans-heptaprenyl diphosphate = 3-heptaprenyl-sn-glycero-1-phosphate + diphosphate [RHEA:33495]
